# Flagellar assembly - Pseudomonas moorei
KEGG pathway pmor02040
Organism: Pseudomonas moorei (Prokaryotes > Bacteria > other Gammaproteobacteria > Pseudomonas)
Projected from a reference pathway through KEGG orthologs, so not all of it need apply to this organism.
Class: Cellular Processes > Cell motility

Genes:
* fliE (PMm318_A56970): (GenBank) flagellar hook-basal body complex protein FliE [K02408]
* fliF (PMm318_A56960): (GenBank) flagellar basal-body MS-ring/collar protein FliF [K02409]
* fliG (PMm318_A56950): (GenBank) flagellar motor switch protein FliG [K02410]
* fliH (PMm318_A56940): (GenBank) flagellar assembly protein FliH [K02411]
* fliI (PMm318_A56930): (GenBank) flagellar protein export ATPase FliI [K02412; EC 7.4.2.8]
* fliJ (PMm318_A56920): (GenBank) flagellar export protein FliJ [K02413]
* PMm318_A56880: flagellar hook-length control protein FliK [K02414]
* PMm318_A09860: flagellar basal body-associated protein FliL [K02415]
* fliL (PMm318_A56860): (GenBank) flagellar basal body-associated protein FliL [K02415]
* fliM (PMm318_A56850): (GenBank) flagellar motor switch protein FliM [K02416]
* fliN (PMm318_A56840): (GenBank) flagellar motor switch protein FliN [K02417]
* fliO (PMm318_A56830): (GenBank) flagellar biosynthetic protein FliO [K02418]
* fliP (PMm318_A56820): (GenBank) flagellar type III secretion system pore protein FliP [K02419]
* PMm318_A56810: flagellar biosynthetic protein FliQ [K02420]
* fliR (PMm318_A56800): (GenBank) flagellar biosynthetic protein FliR [K02421]
* flhA (PMm318_A56770): (GenBank) flagellar biosynthesis protein FlhA [K02400]
* flhB (PMm318_A56790): (GenBank) flagellar biosynthesis protein FlhB [K02401]
* flgA (PMm318_A59340): (GenBank) flagellar basal body P-ring formation chaperone FlgA [K02386]
* flgB (PMm318_A59310): (GenBank) flagellar basal body rod protein FlgB [K02387]
* flgC (PMm318_A59300): (GenBank) flagellar basal body rod protein FlgC [K02388]
* flgD (PMm318_A59290): (GenBank) flagellar hook assembly protein FlgD [K02389]
* flgE (PMm318_A59280): (GenBank) flagellar hook protein FlgE [K02390]
* PMm318_A57300: flagellar basal body rod protein FlgF [K02391]
* flgG (PMm318_A57290): (GenBank) flagellar basal-body rod protein FlgG [K02392]
* flgH (PMm318_A57280): (GenBank) flagellar basal body L-ring protein FlgH [K02393]
* PMm318_A57270: flagellar basal body P-ring protein FlgI [K02394]
* flgJ (PMm318_A57260): (GenBank) flagellar assembly peptidoglycan hydrolase FlgJ [K02395]
* flgK (PMm318_A57250): (GenBank) flagellar hook-associated protein FlgK [K02396]
* PMm318_A57240: flagellar hook-associated protein 3 [K02397]
* PMm318_A01110: OmpA family protein [K21218]
* PMm318_A57050: flagellin domain-containing protein [K02406]
* fliD (PMm318_A57030): (GenBank) flagellar filament capping protein FliD [K02407]
* fliS (PMm318_A57020): (GenBank) flagellar export chaperone FliS [K02422]
* fliT (PMm318_A57010): (GenBank) flagellar protein FliT [K02423]
* motA (PMm318_A16790): (GenBank) flagellar motor stator protein MotA [K02556]
* PMm318_A56690: flagellar motor protein [K02556]
* motB (PMm318_A16800): (GenBank) flagellar motor protein MotB [K02557]
* motD (PMm318_A56680): (GenBank) flagellar motor protein MotD [K02557]
* flgM (PMm318_A59350): (GenBank) flagellar biosynthesis anti-sigma factor FlgM [K02398]
* PMm318_A59360: flagellar protein FlgN [K02399]
* PMm318_A09300: hypothetical protein [K02424]
* tcyJ (PMm318_A14030): (GenBank) cystine ABC transporter substrate-binding protein [K02424]
* rpoD (PMm318_A06900): (GenBank) RNA polymerase sigma factor RpoD [K03086]
* fleQ (PMm318_A57000): (GenBank) transcriptional regulator FleQ [K10941]
* PMm318_A20300: RNA polymerase factor sigma-54 [K03092]
* PMm318_A56980: sigma-54 dependent transcriptional regulator [K10943]
* fliA (PMm318_A56740): (GenBank) RNA polymerase sigma factor FliA [K02405]
